Organism: Medicago truncatula
Source: MapMan bin assignment (PLAZA 5.0)

Genes assigned to this bin (1):
- Medtr3g118210

MapMan bin: Protein biosynthesis > organelle machinery > plastidial ribosome > large ribosomal subunit proteome > component psRPL3
Identifier: 17.7.2.1.3
Parent bin: Protein biosynthesis > organelle machinery > plastidial ribosome > large ribosomal subunit proteome
